MapMan bin: Cell wall organisation > cellulose > cellulose synthase complex (CSC) > microtubule-dependent CSC insertion
Species: Beta vulgaris subsp. vulgaris
Database: MapMan bin assignment (MapMan store resource 534)
Identifier: 21.1.1.4
Parent bin: Cell wall organisation > cellulose > cellulose synthase complex (CSC)
Child terms with annotated genes: Cell wall organisation > cellulose > cellulose synthase complex (CSC) > microtubule-dependent CSC insertion > microtubule-interacting protein (CC) (2); Cell wall organisation > cellulose > cellulose synthase complex (CSC) > microtubule-dependent CSC insertion > regulatory protein (CSI) (2); Cell wall organisation > cellulose > cellulose synthase complex (CSC) > microtubule-dependent CSC insertion > regulatory protein (CMU) (3); Cell wall organisation > cellulose > cellulose synthase complex (CSC) > microtubule-dependent CSC insertion > matrix polysaccharide-trafficking kinesin (FRA) (1)

Cell wall organisation > cellulose > cellulose synthase complex (CSC) > microtubule-dependent CSC insertion > microtubule-interacting protein (CC) (2):
- bv1_015870_ztgq
- bv_008560_eksu

Cell wall organisation > cellulose > cellulose synthase complex (CSC) > microtubule-dependent CSC insertion > regulatory protein (CSI) (2):
bv1_007550_oeip, bv6_135570_gnnf

Cell wall organisation > cellulose > cellulose synthase complex (CSC) > microtubule-dependent CSC insertion > regulatory protein (CMU) (3):
bv4_096320_jesc, bv5_098520_iknp, bv5_117010_kroa

Cell wall organisation > cellulose > cellulose synthase complex (CSC) > microtubule-dependent CSC insertion > matrix polysaccharide-trafficking kinesin (FRA) (1):
- bv1_015740_ntcg
